Gluconeogenesis in Tropilaelaps mercedesae

Class: Carbohydrate biosynthesis. Proteins placed by automatic annotation (unreviewed entries).

Member: triose-phosphate isomerase (EC 5.3.1.1). Genes: BIW11_00616 (A0A1V9XS83)
  D-glyceraldehyde 3-phosphate = dihydroxyacetone phosphate [RHEA:18585]
Member: pyruvate carboxylase (EC 6.4.1.1). Genes: BIW11_01445 (A0A1V9XDT8), BIW11_10074 (A0A1V9XHA7)
  hydrogencarbonate + pyruvate + ATP = oxaloacetate + ADP + phosphate + H(+) [RHEA:20844]
Other members. Genes: BIW11_10662 (A0A1V9XF57)
